# Phytohormone action > abscisic acid > transport > abscisic acid transporter (AIT)

Organism: Vaccinium macrocarpon
Source: MapMan bin assignment (PLAZA 5.0)

Genes assigned to this bin (2):
- vmacro19433
- vmacro16325

Identifier: 11.1.4.1
Parent bin: Phytohormone action > abscisic acid > transport
